AGORA2 Escherichia coli IMT2125: Nucleotide interconversion
Organism: Escherichia coli IMT2125
72 reactions and 46 genes.

- 2,3-cyclic UMP(1-) + H2O -> 3-UMP(2-) + H+ in the cytosol. 2,3-Cyclic UMP 3-nucleotidohydrolase (EC 3.1.4.16), encoded by BN17_RS01000. MetaNetX MNXR34.
- 2,3-Cyclic CMP + H2O -> 3-cmp + H+ in the cytosol. 2,3-Cyclic CMP 3-nucleotidohydrolase (EC 3.1.4.16), encoded by BN17_RS01000. MetaNetX MNXR35.
- 2,3-Cyclic AMP + H2O -> 3-AMP(2-) + H+ in the cytosol. 2,3-Cyclic AMP 3-nucleotidohydrolase (EC 3.1.4.16), encoded by BN17_RS01000. MetaNetX MNXR36.
- 2,3-Cyclic GMP + H2O -> 3-GMP + H+ in the cytosol. 2,3-Cyclic GMP 3-nucleotidohydrolase (EC 3.1.4.16), encoded by BN17_RS01000. MetaNetX MNXR37.
- AMP + ATP <-> 2 ADP in the cytosol. Adenylate Kinase (EC 2.7.4.3), encoded by 562.1188.491_17.peg. Rhea 12976; KEGG R00127; MetaNetX MNXR95450.
- AMP + triphosphate(5-) <-> ADP + Diphosphate in the cytosol. adenylate kinase (Inorganic triphosphate) (EC 2.7.4.3), encoded by BN17_RS19060. MetaNetX MNXR480.
- AMP + GTP <-> ADP + GDP in the cytosol. Adentylate Kinase (GTP) (EC 2.7.4.10, 2.7.4.4), encoded by 562.1188.491_17.peg. MetaNetX MNXR95452.
- ATP -> 3,5-cyclic AMP(1-) + Diphosphate in the cytosol. Adenylate Cyclase (EC 4.6.1.1), encoded by (BN17_RS06560 or BN17_RS03015) or (BN17_RS06560 or BN17_RS03015). Rhea 15392; KEGG R00089; MetaNetX MNXR95444.
- ADPribose + H2O -> AMP + 2 H+ + alpha-D-Ribose 5-phosphate in the cytosol. ADPribose Diphosphatase (EC 3.6.1.13), encoded by BN17_RS06655. MetaNetX MNXR95480.
- AMP + H2O -> Adenine + alpha-D-Ribose 5-phosphate in the cytosol. AMP nucleosidase (EC 3.2.2.4), encoded by BN17_RS12035. MetaNetX MNXR68363.
- Adenine + H2O + H+ -> Hypoxanthine + Ammonium in the cytosol. adenine deaminase (EC 3.5.4.2), encoded by BN17_RS03645. Rhea 23691; KEGG R01244; MetaNetX MNXR95443.
- H2O + Hypoxanthine + NAD+ -> H+ + NADH + Xanthine in the cytosol. hypoxanthine dehydrogenase (EC 1.17.1.4), encoded by BN17_RS19910 or BN17_RS07555 or BN17_RS07550. Rhea 24673; KEGG R01768; MetaNetX MNXR100747.
- phosphate + xanthosine <-> alpha-D-Ribose 1-phosphate + Xanthine in the cytosol. Purine-Nucleoside Phosphorylase (Xanthosine) (EC 2.4.2.-, 2.4.2.1), encoded by BN17_RS00100 or BN17_RS10090. Rhea 27641; KEGG R02297; MetaNetX MNXR103349.
- Adenosine + phosphate <-> Adenine + alpha-D-Ribose 1-phosphate in the cytosol. Purine-Nucleoside Phosphorylase (Adenosine) (EC 2.4.2.1), encoded by BN17_RS00100 or BN17_RS10090. Rhea 27645; KEGG R01561; MetaNetX MNXR103343.
- P(1),P(4)-bis(5-adenosyl) tetraphosphate(4-) + H2O -> 2 ADP + 2 H+ in the cytosol. Ap4A hydrolase (EC 3.6.1.41), encoded by BN17_RS21065. MetaNetX MNXR734.
- H2O + adenosine 3,5-bismonophosphate(4-) -> AMP + phosphate in the cytosol. 3, 5-Bisphosphate Nucleotidase (EC 3.1.3.7, 3.1.3.97), encoded by BN17_RS00995. Rhea 10043; KEGG R00188; MetaNetX MNXR96321.
- ATP + Cytidine -> ADP + CMP + H+ in the cytosol. ATPcytidine 5-Phosphotransferase (EC 2.7.1.213, 2.7.1.48), encoded by BN17_RS11695. Rhea 24677; KEGG R00513; MetaNetX MNXR97041.
- Cytidine + GTP -> CMP + GDP + H+ in the cytosol. cytidine kinase (GTP) (EC 2.7.1.213, 2.7.1.48), encoded by BN17_RS11695. Rhea 28165; KEGG R00517; MetaNetX MNXR97042.
- ATP + CMP <-> ADP + CDP in the cytosol. Cytidylate Kinase (CMP) (EC 2.7.4.14, 2.7.4.25), encoded by BN17_RS16790. Rhea 11603; KEGG R00512; MetaNetX MNXR97047.
- AMP + CTP <-> ADP + CDP in the cytosol. adenylate kinase (CTP), encoded by 562.1188.491_17.peg.
- ATP + CDP <-> ADP + CTP in the cytosol. Nucleoside-Diphosphate Kinase (ATP:CDP) (EC 2.7.4.6), encoded by BN17_RS09565. Rhea 25240; KEGG R00570; MetaNetX MNXR101936.
- CTP + H2O + H+ -> Ammonium + UTP in the cytosol. dCTP deaminase (EC 3.5.4.13), encoded by BN17_RS11700. MetaNetX MNXR82167.
- ATP + Ammonium + UTP -> ADP + CTP + 2 H+ + phosphate in the cytosol. CTP Synthase (NH3) (EC 6.3.4.2), encoded by BN17_RS08005. Rhea 16600; KEGG R00571; MetaNetX MNXR96944.
- CTP + Reduced thioredoxin -> dCTP + H2O + Oxidized thioredoxin in the cytosol. ribonucleoside-triphosphate reductase (CTP) (EC 1.17.4.2), encoded by BN17_RS00895. KEGG R02022; MetaNetX MNXR104076.
- AMP + dCTP <-> ADP + dCDP in the cytosol. adenylate kinase (dCTP), encoded by 562.1188.491_17.peg.
- ATP + dCMP <-> ADP + dCDP in the cytosol. Cytidylate Kinase (dCMP) (EC 2.7.4.13, 2.7.4.14, 2.7.4.25), encoded by BN17_RS16790. Rhea 25097; KEGG R01665; MetaNetX MNXR97053.
- ATP + dCDP <-> ADP + dCTP in the cytosol. Nucleoside-Diphosphate Kinase (ATP:dCDP) (EC 2.7.4.6), encoded by BN17_RS09565. Rhea 27681; KEGG R02326; MetaNetX MNXR101939.
- dCTP + H2O + H+ -> dUTP + Ammonium in the cytosol. dCTP deaminase (EC 3.5.4.13), encoded by BN17_RS11700. Rhea 22683; KEGG R02325; MetaNetX MNXR97201.
- AMP + dUTP <-> ADP + dUDP in the cytosol. adenylate kinase (dUTP), encoded by 562.1188.491_17.peg.
- ATP + dUDP <-> ADP + dUTP in the cytosol. Nucleoside-Diphosphate Kinase (ATP:dUDP) (EC 2.7.4.6), encoded by BN17_RS09565. Rhea 28585; KEGG R02331; MetaNetX MNXR101938.
- Cytidine + UTP -> CMP + H+ + UDP in the cytosol. UTPcytidine 5-phosphotransferase (EC 2.7.1.48), encoded by BN17_RS11695. MetaNetX MNXR73672.
- ATP + UDP <-> ADP + UTP in the cytosol. Nucleoside-Diphosphate Kinase (ATP:UDP) (EC 2.7.4.6), encoded by 562.1188.2611_16.peg. Rhea 25101; KEGG R00156; MetaNetX MNXR101935.
- Reduced thioredoxin + UTP -> dUTP + H2O + Oxidized thioredoxin in the cytosol. ribonucleoside-triphosphate reductase (UTP) (EC 1.17.4.2), encoded by BN17_RS00895. KEGG R02023; MetaNetX MNXR104079.
- AMP + UTP <-> ADP + UDP in the cytosol. Uridine triphosphate:AMP phosphotransferase (EC 2.7.4.10), encoded by 562.1188.491_17.peg. MetaNetX MNXR73615.
- CDP + Reduced thioredoxin -> dCDP + H2O + Oxidized thioredoxin in the cytosol. Ribonucleoside-Diphosphate Reductase (CDP) (EC 1.17.4.1), encoded by BN17_RS10810 or (BN17_RS08525 and BN17_RS08530 and BN17_RS08520) or BN17_RS10815. KEGG R02024; MetaNetX MNXR104064.
- 2-deoxyadenosine + H2O + H+ -> Deoxyinosine + Ammonium in the cytosol. Deoxyadenosine Deaminase (EC 3.5.4.4), encoded by BN17_RS13690. Rhea 28193; KEGG R02556; MetaNetX MNXR97076.
- ATP + dGMP <-> ADP + dGDP in the cytosol. Deoxyguanylate Kinase (dGMP:ATP) (EC 2.7.4.12, 2.7.4.13, 2.7.4.8), encoded by BN17_RS01600 or BN17_RS03745. Rhea 12700; KEGG R02090; MetaNetX MNXR97320.
- AMP + dGTP <-> ADP + dGDP in the cytosol. adenylate kinase (dGTP), encoded by 562.1188.491_17.peg.
- ATP + dGDP <-> ADP + dGTP in the cytosol. Nucleoside-Diphosphate Kinase (ATP:dGDP) (EC 2.7.4.6), encoded by BN17_RS09565. Rhea 27693; KEGG R01857; MetaNetX MNXR96118.
- ATP + Deoxyuridine -> ADP + dUMP + H+ in the cytosol. Deoxyuridine Kinase (ATP:Deoxyuridine) (EC 2.7.1.145, 2.7.1.21), encoded by BN17_RS15315. Rhea 28209; KEGG R02099; MetaNetX MNXR97817.
- dUMP + 5,10-Methylenetetrahydrofolate -> 7,8-Dihydrofolate + dTMP in the cytosol. Thymidylate Synthase (EC 2.1.1.45), encoded by 562.1188.3002_20.peg. KEGG R02101; MetaNetX MNXR104889.
- ATP + dTMP -> ADP + dTDP in the cytosol. DTMP Kinase (EC 2.7.4.12, 2.7.4.13, 2.7.4.9), encoded by BN17_RS15880. Rhea 13520; KEGG R02094; MetaNetX MNXR97804.
- AMP + dTTP <-> ADP + dTDP in the cytosol. adenylate kinase (dTTP), encoded by 562.1188.491_17.peg.
- ATP + dTDP <-> ADP + dTTP in the cytosol. Nucleoside-Diphosphate Kinase (ATP:dTDP) (EC 2.7.4.6), encoded by BN17_RS09565. Rhea 27685; KEGG R02093; MetaNetX MNXR101937.
- Deoxyuridine + phosphate <-> 2-Deoxy-D-ribose 1-phosphate + uracil in the cytosol. Deoxyuridine Phosphorylase (EC 2.4.2.1, 2.4.2.2, 2.4.2.3, 2.4.2.4), encoded by BN17_RS00100. Rhea 22827; KEGG R02484; MetaNetX MNXR97818.
- Guanosine + H2O -> Guanine + D-ribose in the cytosol. Guanosine ribohydrolase (EC 3.2.2.1), encoded by BN17_RS21155 or BN17_RS11265. MetaNetX MNXR69180.
- ATP + Guanosine -> ADP + GMP + H+ in the cytosol. guanosine kinase (EC 2.7.1.73), encoded by BN17_RS19045. MetaNetX MNXR2817.
- ATP + GMP <-> ADP + GDP in the cytosol. Guanylate Kinase (GMP:ATP) (EC 2.7.4.8), encoded by BN17_RS03745 or BN17_RS01600. Rhea 20783; KEGG R00332; MetaNetX MNXR100144.
- dATP + GMP <-> dADP + GDP in the cytosol. guanylate kinase (GMPdATP) (EC 2.7.4.8), encoded by BN17_RS03745 or BN17_RS01600. MetaNetX MNXR69139.
- AMP + dATP <-> ADP + dADP in the cytosol. adenylate kinase (dATP), encoded by 562.1188.491_17.peg.
- ATP + dADP <-> ADP + dATP in the cytosol. Nucleoside-Diphosphate Kinase (ATP:dADP) (EC 2.7.4.6), encoded by BN17_RS09565. Rhea 27677; KEGG R01137; MetaNetX MNXR101940.
- ATP + dAMP(2-) <-> ADP + dADP in the cytosol. ATP:AMP Phosphotransferase Ec:2.7.4.11, encoded by BN17_RS19060. MetaNetX MNXR68634.
- GMP + 2 H+ + NADPH -> IMP + NADP+ + Ammonium in the cytosol. GMP Reductase (EC 1.7.1.7), encoded by 562.1188.103.peg. Rhea 17188; KEGG R01134; MetaNetX MNXR100382.
- L-aspartate + GTP + IMP -> N6-(1,2-Dicarboxyethyl)-AMP + GDP + 2 H+ + phosphate in the cytosol. Adenylosuccinate Synthase (EC 6.3.4.4), encoded by 562.1188.4460.peg. Rhea 15756; KEGG R01135; MetaNetX MNXR95495.
- H2O + IMP + NAD+ -> H+ + NADH + Xanthosine 5-phosphate in the cytosol. IMP Dehydrogenase (EC 1.1.1.205), encoded by 562.1188.2600_19.peg. Rhea 11711; KEGG R01130; MetaNetX MNXR100830.
- ATP + L-glutamine + H2O + Xanthosine 5-phosphate -> AMP + L-glutamate + GMP + 2 H+ + Diphosphate in the cytosol. GMP Synthase (EC 6.3.5.2), encoded by 562.1188.2601_17.peg. Rhea 11683; KEGG R01231; MetaNetX MNXR100384.
- Guanosine 3-diphosphate 5-triphosphate + H2O -> H+ + phosphate + Guanosine 3,5-bis(diphosphate) in the cytosol. guanosine-5-triphosphate,3-diphosphate diphosphatase (EC 3.6.1.40), encoded by BN17_RS03135. MetaNetX MNXR69191.
- H2O + Guanosine 3,5-bis(diphosphate) -> GDP + Diphosphate in the cytosol. guanosine-3,5-bis(diphosphate) 3-diphosphatase (EC 3.1.7.2), encoded by BN17_RS07985 or BN17_RS03735. MetaNetX MNXR69771.
- H2O + Inosine -> Hypoxanthine + D-ribose in the cytosol. Inosine hydrolase (EC 3.2.2.8), encoded by BN17_RS11265 or BN17_RS21155. MetaNetX MNXR69281.
- ATP + GDP <-> ADP + GTP in the cytosol. Nucleoside-Diphosphate Kinase (ATP:GDP) (EC 2.7.4.6), encoded by BN17_RS09565. Rhea 27689; KEGG R00330; MetaNetX MNXR96119.
- ADP + Reduced thioredoxin -> dADP + H2O + Oxidized thioredoxin in the cytosol. Ribonucleoside-Diphosphate Reductase (ADP) (EC 1.17.4.1), encoded by BN17_RS10810 or (BN17_RS08525 and BN17_RS08530 and BN17_RS08520) or BN17_RS10815. KEGG R02017; MetaNetX MNXR104060.
- GDP + Reduced thioredoxin -> dGDP + H2O + Oxidized thioredoxin in the cytosol. Ribonucleoside-Diphosphate Reductase (GDP) (EC 1.17.4.1), encoded by BN17_RS10810 or (BN17_RS08520 and BN17_RS08530 and BN17_RS08525) or BN17_RS10815. KEGG R02019; MetaNetX MNXR104062.
- Reduced thioredoxin + UDP -> dUDP + H2O + Oxidized thioredoxin in the cytosol. Ribonucleoside-Diphosphate Reductase (UDP) (EC 1.17.4.1), encoded by BN17_RS10810 or (BN17_RS08520 and BN17_RS08525 and BN17_RS08530) or BN17_RS10815. KEGG R02018; MetaNetX MNXR104066.
- ATP + Reduced thioredoxin -> dATP + H2O + Oxidized thioredoxin in the cytosol. ribonucleoside-triphosphate reductase (ATP) (EC 1.17.4.2), encoded by BN17_RS00895. KEGG R02014; MetaNetX MNXR104070.
- GTP + Reduced thioredoxin -> dGTP + H2O + Oxidized thioredoxin in the cytosol. ribonucleoside-triphosphate reductase (GTP) (EC 1.17.4.2), encoded by BN17_RS00895. KEGG R02020; MetaNetX MNXR104073.
- ATP + H+ + sulfate -> 5-adenylyl sulfate(2-) + Diphosphate in the cytosol. Sulfate Adenylyltransferase (EC 2.7.7.4), encoded by 562.1188.2921_9.peg or 562.1188.2922_10.peg. KEGG R00529; MetaNetX MNXR104240.
- 5-adenylyl sulfate(2-) + ATP -> ADP + H+ + Phosphoadenosine phosphosulfate in the cytosol. Adenylyl-Sulfate Kinase (EC 2.7.1.25), encoded by 562.1188.2920.peg. Rhea 24155; KEGG R00509; MetaNetX MNXR95159.
- ATP + Thymidine -> ADP + dTMP + H+ in the cytosol. Thymidine Kinase (ATP:Thymidine) (EC 2.7.1.145, 2.7.1.21), encoded by BN17_RS15315. KEGG R01567; MetaNetX MNXR104885.
- ATP + UMP -> ADP + UDP in the cytosol. uridylate kinase (UMP) (EC 2.7.4.22), no gene assigned.
- H2O + xanthosine -> D-ribose + Xanthine in the cytosol. Xanthosine hydrolase (EC 3.2.2.8), encoded by BN17_RS21155 or BN17_RS11265. MetaNetX MNXR70077.
- Cytidine + ITP(3-) -> CMP + H+ + IDP(3-) in the cytosol. ITPcytidine 5-phosphotransferase (EC 2.7.4.14), encoded by BN17_RS16790. MetaNetX MNXR73711.
- ATP + IDP(3-) <-> ADP + ITP(3-) in the cytosol. Nucleoside-Diphosphate Kinase (ATP:IDP) (EC 2.7.4.6), encoded by BN17_RS09565. Rhea 30350; KEGG R00722; MetaNetX MNXR101941.